A KEGG organism pathway
Organism: Wohlfahrtiimonas chitiniclastica (Prokaryotes > Bacteria > other Gammaproteobacteria > Wohlfahrtiimonas)
Projected from a reference pathway through KEGG orthologs, so not all of it need apply to this organism.

Reactions:
* Acyl-carrier protein + Long-chain fatty acid <=> Long-chain acyl-[acyl-carrier protein]. ATP + Long-chain fatty acid + Acyl-carrier protein <=> AMP + Diphosphate + Long-chain acyl-[acyl-carrier protein] (R01406, EC 6.2.1.20). Catalysed by acyl-[acyl-carrier-protein]-phospholipid O-acyltransferase / long-chain-fatty-acid--[acyl-carrier-protein] ligase: aas (PE074_01050).
* Primary alcohol <=> Aldehyde. Primary alcohol + NAD+ <=> Aldehyde + NADH + H+ (R00623, EC 1.1.1.1). Catalysed by alcohol dehydrogenase: yiaY (PE074_00440).
* Aldehyde <=> Fatty acid. Aldehyde + NAD+ + H2O <=> Fatty acid + NADH + H+ (R00631, EC 1.2.1.3). Catalysed by aldehyde dehydrogenase (NAD+): PE074_02750.

This pathway is Fatty acid degradation - Wohlfahrtiimonas chitiniclastica.
KEGG pathway wcn00071
Class: Metabolism > Lipid metabolism
